L-tyrosine biosynthesis in Salicibibacter halophilus

Class: Amino-acid biosynthesis. Proteins placed by automatic annotation (unreviewed entries).

Sub-pathway: (4-hydroxyphenyl)pyruvate from prephenate (NAD(+) route)
Step 1 of 1: prephenate dehydrogenase (EC 1.3.1.12). Genes: EPH95_01250 (A0A514LDQ6)
  prephenate + NAD(+) = 3-(4-hydroxyphenyl)pyruvate + CO2 + NADH [RHEA:13869]
